Dimethylallyl diphosphate biosynthesis in Brachypodium distachyon

Class: Isoprenoid biosynthesis. Proteins placed by automatic annotation (unreviewed entries).

Other members. Genes: LOC100828970 (I1GTN8), LOC100834794 (A0A0Q3G4K6)
